Terpenoid backbone biosynthesis in Methanocella arvoryzae MRE50
Subsystem of KBase model GCF_000063445.1, a genome-scale metabolic model of Methanocella arvoryzae MRE50. It holds 10 reactions and 5 genes.
The model file names no subsystems; reactions are grouped by the subsystem or pathway that their identifiers have in BiGG, VMH, KEGG or MetaCyc, so a group may be only a fragment of its pathway.

reaction | equation | compartment | EC | gene rule | PMID
rxn01501_c0: (R)-Mevalonate:NADP+ oxidoreductase (CoA acylating) | 2 NADPH + 2 H+ + HMG-CoA -> 2 NADP + CoA + Mevalonic acid | cytosol | 1.1.1.34 | - | -
rxn01607_c0: ATP:(R)-mevalonate 5-phosphotransferase | ATP + Mevalonic acid <-> ADP + H+ + 5-phosphomevalonate | cytosol | 2.7.1.36 | RCI_RS14145 | -
rxn02322_c0: ATP:(R)-5-phosphomevalonate phosphotransferase | ATP + H+ + 5-phosphomevalonate -> ADP + 5-diphosphomevalonate | cytosol | 2.7.4.2 | - | -
rxn00829_c0: ATP:(R)-5-diphosphomevalonate carboxy-lyase (adding ATP; isopentenyl-diphosphate-forming) | ATP + 5-diphosphomevalonate -> ADP + Phosphate + CO2 + Isopentenyldiphosphate | cytosol | 4.1.1.33 | - | -
rxn01486_c0: trans,trans-Farnesyl-diphosphate:isopentenyl-diphosphate farnesyltranstransferase | Isopentenyldiphosphate + Farnesyldiphosphate -> PPi + H+ + Geranylgeranyl diphosphate | cytosol | 2.5.1.29 | RCI_RS08365 and RCI_RS03760 | -
rxn00830_c0: Isopentenyl-diphosphate delta3-delta2-isomerase | Isopentenyldiphosphate <-> DMAPP | cytosol | 5.3.3.2 | fni [RCI_RS14155] | -
rxn01213_c0: Dimethylallyl-diphosphate:isopentenyl-diphosphate | Isopentenyldiphosphate + DMAPP -> PPi + H+ + Geranyldiphosphate | cytosol | 2.5.1.1 | RCI_RS08365 and RCI_RS03760 | -
rxn01466_c0: Geranyl-diphosphate:isopentenyl-diphosphate geranyltrans-transferase | Isopentenyldiphosphate + Geranyldiphosphate -> PPi + H+ + Farnesyldiphosphate | cytosol | 2.5.1.10 | RCI_RS08365 and RCI_RS03760 | -
rxn09345_c0: Undecaprenyl diphosphate synthase | 8 Isopentenyldiphosphate + Farnesyldiphosphate <-> 8 PPi + 8 H+ + Bactoprenyl diphosphate | cytosol | 2.5.1.31 | uppS [RCI_RS09800] | -
rxn13477_c0: (2E,6E)-farnesyl-diphosphate:isopentenyl-diphosphate farnesyltranstransferase (adding 3 isopentenyl units) | 3 Isopentenyldiphosphate + Farnesyldiphosphate -> 3 PPi + 3 H+ + all-trans-Hexaprenyl diphosphate | cytosol | 2.5.1.83 | - | -